Oxidative phosphorylation in Drosophila pseudoobscura pseudoobscura

Class: Energy metabolism. Proteins placed by automatic annotation (unreviewed entries).

Member: cytochrome-c oxidase (EC 7.1.1.9). Genes: cox1 (D2SXY8), COI (O63602), LOC117183516 (A0A6I8VQT0), LOC26533497 (A0A6I8W5G0)
  4 Fe(II)-[cytochrome c] + O2 + 8 H(+)(in) = 4 Fe(III)-[cytochrome c] + 2 H2O + 4 H(+)(out) [RHEA:11436]
Other members. Genes: COX4 (Q29KJ6), COX8 (Q2LYK9), COX5A (A0A6I8URB8), COX7C (A0A6I8UTM5), LOC6897869 (A0A6I8V3R3), COX7CL (A0A6I8VTY4)
